Peptidoglycan biosynthesis in Marinomonas aquiplantarum

Class: Cell wall biogenesis. Proteins placed by automatic annotation (unreviewed entries).

Member: D-alanine--D-alanine ligase (EC 6.3.2.4). Genes: ddl (DFP76_107133, A0A366CYC6)
  2 D-alanine + ATP = D-alanyl-D-alanine + ADP + phosphate + H(+) [RHEA:11224]
Member: UDP-N-acetylmuramate dehydrogenase (EC 1.3.1.98). Genes: murB (DFP76_105289, A0A366CYR4)
  UDP-N-acetyl-alpha-D-muramate + NADP(+) = UDP-N-acetyl-3-O-(1-carboxyvinyl)-alpha-D-glucosamine + NADPH + H(+) [RHEA:12248]
Member: glutamate racemase (EC 5.1.1.3). Genes: murI (DFP76_105290, A0A366CYA0)
  L-glutamate = D-glutamate [RHEA:12813]
Member: UDP-N-acetylmuramoyl-L-alanine--D-glutamate ligase (EC 6.3.2.9). Genes: murD (DFP76_107129, A0A366CXJ4)
  UDP-N-acetyl-alpha-D-muramoyl-L-alanine + D-glutamate + ATP = UDP-N-acetyl-alpha-D-muramoyl-L-alanyl-D-glutamate + ADP + phosphate + H(+) [RHEA:16429]
Member: UDP-N-acetylglucosamine 1-carboxyvinyltransferase (EC 2.5.1.7). Genes: murA (DFP76_105149, A0A366D079)
  phosphoenolpyruvate + UDP-N-acetyl-alpha-D-glucosamine = UDP-N-acetyl-3-O-(1-carboxyvinyl)-alpha-D-glucosamine + phosphate [RHEA:18681]
Member: UDP-N-acetylmuramate--L-alanine ligase (EC 6.3.2.8). Genes: murC (DFP76_107132, A0A366CVX3)
  UDP-N-acetyl-alpha-D-muramate + L-alanine + ATP = UDP-N-acetyl-alpha-D-muramoyl-L-alanine + ADP + phosphate + H(+) [RHEA:23372]
Member: UDP-N-acetylmuramoyl-L-alanyl-D-glutamate--2,6-diaminopimelate ligase (EC 6.3.2.13). Genes: murE (DFP76_107126, A0A366CVW7)
  UDP-N-acetyl-alpha-D-muramoyl-L-alanyl-D-glutamate + meso-2,6-diaminopimelate + ATP = UDP-N-acetyl-alpha-D-muramoyl-L-alanyl-gamma-D-glutamyl-meso-2,6-diaminopimelate + ADP + phosphate + H(+) [RHEA:23676]
Member: peptidoglycan glycosyltransferase (EC 2.4.99.28). Genes: DFP76_10832 (A0A366CVM0), ftsW (DFP76_107130, A0A366CWI7), mrdB (DFP76_10683, A0A366CXB8), DFP76_102411 (A0A366D678), mtgA (DFP76_101395, A0A366D9F7)
  [GlcNAc-(1->4)-Mur2Ac(oyl-L-Ala-gamma-D-Glu-L-Lys-D-Ala-D-Ala)](n)-di-trans,octa-cis-undecaprenyl diphosphate + beta-D-GlcNAc-(1->4)-Mur2Ac(oyl-L-Ala-gamma-D-Glu-L-Lys-D-Ala-D-Ala)-di-trans,octa-cis-undecaprenyl diphosphate = [GlcNAc-(1->4)-Mur2Ac(oyl-L-Ala-gamma-D-Glu-L-Lys-D-Ala-D-Ala)](n+1)-di-trans,octa-cis-undecaprenyl diphosphate + di-trans,octa-cis-undecaprenyl diphosphate + H(+) [RHEA:23708]
Member: UDP-N-acetylmuramoyl-tripeptide--D-alanyl-D-alanine ligase (EC 6.3.2.10). Genes: murF (DFP76_107127, A0A366CVW4)
  D-alanyl-D-alanine + UDP-N-acetyl-alpha-D-muramoyl-L-alanyl-gamma-D-glutamyl-meso-2,6-diaminopimelate + ATP = UDP-N-acetyl-alpha-D-muramoyl-L-alanyl-gamma-D-glutamyl-meso-2,6-diaminopimeloyl-D-alanyl-D-alanine + ADP + phosphate + H(+) [RHEA:28374]
Member: phospho-N-acetylmuramoyl-pentapeptide-transferase (EC 2.7.8.13). Genes: mraY (DFP76_107128, A0A366CVY6)
  UDP-N-acetyl-alpha-D-muramoyl-L-alanyl-gamma-D-glutamyl-meso-2,6-diaminopimeloyl-D-alanyl-D-alanine + di-trans,octa-cis-undecaprenyl phosphate = di-trans,octa-cis-undecaprenyl diphospho-N-acetyl-alpha-D-muramoyl-L-alanyl-D-glutamyl-meso-2,6-diaminopimeloyl-D-alanyl-D-alanine + UMP [RHEA:28386]
Member: undecaprenyldiphospho-muramoylpentapeptide beta-N-acetylglucosaminyltransferase (EC 2.4.1.227). Genes: murG (DFP76_107131, A0A366CWF0)
  di-trans,octa-cis-undecaprenyl diphospho-N-acetyl-alpha-D-muramoyl-L-alanyl-D-glutamyl-meso-2,6-diaminopimeloyl-D-alanyl-D-alanine + UDP-N-acetyl-alpha-D-glucosamine = di-trans,octa-cis-undecaprenyl diphospho-[N-acetyl-alpha-D-glucosaminyl-(1->4)]-N-acetyl-alpha-D-muramoyl-L-alanyl-D-glutamyl-meso-2,6-diaminopimeloyl-D-alanyl-D-alanine + UDP + H(+) [RHEA:31227]
Other members. Genes: DFP76_11445 (A0A366CT82), murJ (DFP76_1116, A0A366CTS4), ftsI (DFP76_107125, A0A366CVX7), DFP76_10680 (A0A366CWN8), mrdA (DFP76_10684, A0A366CX81)
